Protoporphyrin-IX biosynthesis in Parastagonospora nodorum SN15

Class: Porphyrin-containing compound metabolism. Proteins placed by automatic annotation (unreviewed entries).

Sub-pathway: 5-aminolevulinate from glycine
Step 1 of 1: 5-aminolevulinate synthase (EC 2.3.1.37). Genes: Als1 (JI435_093570, A0A7U2I5P3)
  succinyl-CoA + glycine + H(+) = 5-aminolevulinate + CO2 + CoA [RHEA:12921]

Sub-pathway: coproporphyrinogen-III from 5-aminolevulinate
Step 1 of 4: porphobilinogen synthase (EC 4.2.1.24). Genes: JI435_049870 (A0A7U2FB31)
  2 5-aminolevulinate = porphobilinogen + 2 H2O + H(+) [RHEA:24064]
Step 2 of 4: hydroxymethylbilane synthase (EC 2.5.1.61). Genes: JI435_101920 (A0A7U2I6E2)
  4 porphobilinogen + H2O = hydroxymethylbilane + 4 NH4(+) [RHEA:13185]
Step 4 of 4: uroporphyrinogen decarboxylase (EC 4.1.1.37). Genes: JI435_046110 (A0A7U2F4H5)
  uroporphyrinogen III + 4 H(+) = coproporphyrinogen III + 4 CO2 [RHEA:19865]
  uroporphyrinogen I + 4 H(+) = coproporphyrinogen I + 4 CO2 [RHEA:31239]

Sub-pathway: protoporphyrin-IX from protoporphyrinogen-IX
Step 1 of 1: protoporphyrinogen oxidase (EC 1.3.3.4). Genes: JI435_094810 (A0A7U2HSC8)
  protoporphyrinogen IX + 3 O2 = protoporphyrin IX + 3 H2O2 [RHEA:25576]

Not placed at a step:
Other members. Genes: JI435_012760 (A0A7U2F0F5), JI435_302300 (A0A7U2F2E7)
